Thiamine diphosphate biosynthesis in Diaporthe ampelina

Class: Cofactor biosynthesis. Proteins placed by automatic annotation (unreviewed entries).

Sub-pathway: thiamine diphosphate from thiamine
Step 1 of 1: thiamine diphosphokinase (EC 2.7.6.2). Genes: UCDDA912_g09613 (A0A0G2HQJ4)
  thiamine + ATP = thiamine diphosphate + AMP + H(+) [RHEA:11576]

Sub-pathway: thiamine phosphate from 4-amino-2-methyl-5-diphosphomethylpyrimidine and 4-methyl-5-(2-phosphoethyl)-thiazole
Step 1 of 1: thiamine phosphate synthase (EC 2.5.1.3); hydroxyethylthiazole kinase (EC 2.7.1.50). Genes: UCDDA912_g04561 (A0A0G2I6H8)
  2-[(2R,5Z)-2-carboxy-4-methylthiazol-5(2H)-ylidene]ethyl phosphate + 4-amino-2-methyl-5-(diphosphooxymethyl)pyrimidine + 2 H(+) = thiamine phosphate + CO2 + diphosphate [RHEA:47844]
  4-methyl-5-(2-phosphooxyethyl)-thiazole + 4-amino-2-methyl-5-(diphosphooxymethyl)pyrimidine + H(+) = thiamine phosphate + diphosphate [RHEA:22328]
  2-(2-carboxy-4-methylthiazol-5-yl)ethyl phosphate + 4-amino-2-methyl-5-(diphosphooxymethyl)pyrimidine + 2 H(+) = thiamine phosphate + CO2 + diphosphate [RHEA:47848]
  5-(2-hydroxyethyl)-4-methylthiazole + ATP = 4-methyl-5-(2-phosphooxyethyl)-thiazole + ADP + H(+) [RHEA:24212]

Not placed at a step:
Member. Genes: UCDDA912_g05156 (A0A0G2FLI9)
  N(6)-(pyridoxal phosphate)-L-lysyl-[4-amino-5-hydroxymethyl-2-methylpyrimidine phosphate synthase] + L-histidyl-[4-amino-5-hydroxymethyl-2-methylpyrimidine phosphate synthase] + 2 Fe(3+) + 4 H2O = L-lysyl-[4-amino-5-hydroxymethyl-2-methylpyrimidine phosphate synthase] + (2S)-2-amino-5-hydroxy-4-oxopentanoyl-[4-amino-5-hydroxymethyl-2-methylpyrimidine phosphate synthase] + 4-amino-2-methyl-5-(phosphooxymethyl)pyrimidine + 3-oxopropanoate + 2 Fe(2+) + 2 H(+) [RHEA:65756]
